One subsystem of EMBL GEMs Acinetobacter qingfengensis ANC 4671, a genome-scale metabolic model of Acinetobacter qingfengensis ANC 4671: 176 reactions and 8 genes.
The model file names no subsystems; reactions are grouped by the subsystem or pathway that their identifiers have in BiGG, VMH, KEGG or MetaCyc, so a group may be only a fragment of its pathway.

- (R)-Propane-1,2-diol [extracellular space] ⇌ (R)-Propane-1,2-diol [periplasm]. (R)-Propane-1,2-diol transport via diffusion (extracellular to periplasm), encoded by WP_070068863.1.
- 4-Hydroxyphenylacetaldehyde [extracellular space] ⇌ 4-Hydroxyphenylacetaldehyde [periplasm]. 4-hydroxyphenylacetaldehyde transport via diffusion (extracellular to periplasm), encoded by WP_070068863.1.
- 5-Dehydro-D-gluconate [extracellular space] ⇌ 5-Dehydro-D-gluconate [periplasm]. 5-Dehydro-D-gluconate transport via diffusion (extracellular to periplasm), encoded by WP_070068863.1.
- 4-Aminobutanoate [extracellular space] ⇌ 4-Aminobutanoate [periplasm]. 4-aminobutyrate transport via diffusion (extracellular to periplasm), encoded by WP_070068863.1.
- Acetaldehyde [extracellular space] ⇌ Acetaldehyde [periplasm]. Acetaldehyde transport via diffusion (extracellular to periplasm), encoded by WP_070068863.1.
- Cis-Aconitate [extracellular space] ⇌ Cis-Aconitate [periplasm]. Cisaconitat transport via diffusion extracellular to periplasm, encoded by WP_070068863.1 or WP_070070344.1.
- O-Acetyl-L-serine [extracellular space] ⇌ O-Acetyl-L-serine [periplasm]. O-Acetyl-L-serine transport via diffusion (extracellular to periplasm), encoded by WP_070068863.1.
- Acetate [extracellular space] ⇌ Acetate [periplasm]. Acetate transport via diffusion (extracellular to periplasm), encoded by WP_070068508.1 or WP_070068863.1.
- Adenine [extracellular space] ⇌ Adenine [periplasm]. Adenine transport via diffusion (extracellular to periplasm), encoded by WP_070068863.1.
- Agmatine [extracellular space] ⇌ Agmatine [periplasm]. Agmatine transport via diffusion (extracellular to periplasm), encoded by WP_070068863.1.
- 2-Oxoglutarate [extracellular space] ⇌ 2-Oxoglutarate [periplasm]. Alpha-ketoglutarate transport via diffusion (extracellular to periplasm), encoded by WP_070068863.1.
- D-Alanyl-D-alanine [extracellular space] ⇌ D-Alanyl-D-alanine [periplasm]. D-alanyl-D-alanine (DalaDala) transport via diffusion (extracellular to periplasm), encoded by WP_070068863.1.
- L-Alanine [extracellular space] ⇌ L-Alanine [periplasm]. L-alanine transport via diffusion (extracellular to periplasm), encoded by WP_070068863.1.
- Allantoin [extracellular space] ⇌ Allantoin [periplasm]. Allantoin transport via diffusion (extracellular to periplasm), encoded by WP_070068863.1.
- AMP [extracellular space] ⇌ AMP [periplasm]. AMP transport via diffusion (extracellular to periplasm), encoded by WP_070068863.1.
- N-Acetyl-D-glucosamine(anhydrous)N-Acetylmuramic acid [extracellular space] ⇌ N-Acetyl-D-glucosamine(anhydrous)N-Acetylmuramic acid [periplasm]. GlcNAc-anhMurNAc transport via diffusion (extracellular to periplasm), encoded by WP_070068863.1.
- L-Arabinose [extracellular space] ⇌ L-Arabinose [periplasm]. L-arabinose transport via diffusion (extracellular to periplasm), encoded by WP_070068863.1.
- L-Arginine [extracellular space] ⇌ L-Arginine [periplasm]. L-arginine transport via diffusion (extracellular to periplasm), encoded by WP_070068863.1 or WP_070069372.1.
- L-Asparagine [extracellular space] ⇌ L-Asparagine [periplasm]. L-asparagine transport via diffusion (extracellular to periplasm), encoded by WP_070068863.1.
- L-Aspartate [extracellular space] ⇌ L-Aspartate [periplasm]. L-aspartate transport via diffusion (extracellular to periplasm), encoded by WP_070068863.1.
- Beta-Alanine [extracellular space] ⇌ Beta-Alanine [periplasm]. Beta-alanine transport via diffusion (extracellular to periplasm), encoded by WP_070068863.1.
- Butanesulfonate [extracellular space] ⇌ Butanesulfonate [periplasm]. Butanesulfonate transport via diffusion (extracellular to periplasm), encoded by WP_070068508.1 or WP_070068863.1.
- Butyrate (n-C4:0) [extracellular space] ⇌ Butyrate (n-C4:0) [periplasm]. Butyrate transport via diffusion (extracellular to periplasm), encoded by WP_070068508.1 or WP_070068863.1.
- Calcium [extracellular space] ⇌ Calcium [periplasm]. Calcium (Ca+2) transport via diffusion (extracellular to periplasm) (EC 3.6.3.8), encoded by WP_070068508.1 or WP_070068863.1.
- Cadmium [extracellular space] ⇌ Cadmium [periplasm]. Cadmium (Cd+2) transport via diffusion (extracellular to periplasm), encoded by WP_070068508.1 or WP_070068863.1.
- Choline [extracellular space] ⇌ Choline [periplasm]. Choline transport via diffusion (extracellular to periplasm), encoded by WP_070068863.1.
- N,N'-diacetylchitobiose [extracellular space] ⇌ N,N'-diacetylchitobiose [periplasm]. Chitobiose transport via diffusion (extracellular to periplasm), encoded by WP_070068863.1.
- Citrate [extracellular space] ⇌ Citrate [periplasm]. Citrate transport via diffusion (extracellular to periplasm), encoded by WP_070068863.1 or WP_070070344.1.
- Chloride [extracellular space] ⇌ Chloride [periplasm]. Chloride (Cl-1) transport via diffusion (extracellular to periplasm), encoded by WP_070068508.1 or WP_070068863.1.
- CMP [extracellular space] ⇌ CMP [periplasm]. CMP transport via diffusion (extracellular to periplasm), encoded by WP_070068863.1.
- Chloramphenicol [extracellular space] ⇌ Chloramphenicol [periplasm]. Chloramphenicol transport via diffusion (extracellular to periplasm), encoded by WP_070068863.1.
- CO2 [extracellular space] ⇌ CO2 [periplasm]. CO2 transport via diffusion (extracellular to periplasm), encoded by WP_070068508.1 or WP_070068863.1.
- Co2+ [extracellular space] ⇌ Co2+ [periplasm]. Cobalt (Co+2) transport via diffusion (extracellular to periplasm), encoded by WP_070068508.1 or WP_070068863.1.
- L-Carnitine [extracellular space] ⇌ L-Carnitine [periplasm]. L-carnitine transport via diffusion (extracellular to periplasm), encoded by WP_070068863.1.
- Cu2+ [extracellular space] ⇌ Cu2+ [periplasm]. Copper (Cu+2) transport via diffusion (extracellular to periplasm), encoded by WP_070068508.1 or WP_070068863.1.
- Cu+ [extracellular space] ⇌ Cu+ [periplasm]. Copper (Cu+1) transport via diffusion (extracellular to periplasm), encoded by WP_070068508.1 or WP_070068863.1.
- Hydrogen cyanide [extracellular space] ⇌ Hydrogen cyanide [periplasm]. Cyanide transport via diffusion (extracellular to periplasm), encoded by WP_070068863.1.
- L-Cysteine [extracellular space] ⇌ L-Cysteine [periplasm]. L-cysteine transport via diffusion (extracellular to periplasm), encoded by WP_070068863.1.
- Cytidine [extracellular space] ⇌ Cytidine [periplasm]. Cytidine transport via diffusion (extracellular to periplasm), encoded by WP_070068863.1.
- D-Alanine [extracellular space] ⇌ D-Alanine [periplasm]. D-Alanine transport via diffusion (extracellular to periplasm), encoded by WP_070068863.1.
- DAMP [extracellular space] ⇌ DAMP [periplasm]. DAMP transport via diffusion (extracellular to periplasm), encoded by WP_070068863.1.
- D Arabinose [extracellular space] ⇌ D Arabinose [periplasm]. D-arabinose transport via diffusion (extracellular to periplasm), encoded by WP_070068863.1.
- Decanoate (n-C10:0) [extracellular space] ⇌ Decanoate (n-C10:0) [periplasm]. Decanoate transport via diffusion (extracellular to periplasm), encoded by WP_070068863.1.
- DCMP [extracellular space] ⇌ DCMP [periplasm]. DCMP transport via diffusion (extracellular to periplasm), encoded by WP_070068863.1.
- DGMP [extracellular space] ⇌ DGMP [periplasm]. DGMP transport via diffusion (extracellular to periplasm), encoded by WP_070068863.1.
- Deoxyguanosine [extracellular space] ⇌ Deoxyguanosine [periplasm]. Deoxyguanosine transport via diffusion (extracellular to periplasm), encoded by WP_070068863.1.
- Dihydroxyacetone [extracellular space] ⇌ Dihydroxyacetone [periplasm]. Dihydroxyacetone transport via diffusion (extracellular to periplasm), encoded by WP_070068863.1.
- D-Lactate [extracellular space] ⇌ D-Lactate [periplasm]. D-lactate transport via diffusion (extracellular to periplasm), encoded by WP_070068863.1.
- Dimethyl sulfoxide [extracellular space] ⇌ Dimethyl sulfoxide [periplasm]. Dimethyl sulfoxide transport via diffusion (extracellular to periplasm), encoded by WP_070068863.1.
- Dimethyl sulfide [extracellular space] ⇌ Dimethyl sulfide [periplasm]. Dimethyl sulfide transport via diffusion (extracellular to periplasm), encoded by WP_070068863.1.
- Doxorubicin [extracellular space] ⇌ Doxorubicin [periplasm]. Doxorubicin transport via diffusion (extracellular to periplasm), encoded by WP_070068863.1.
- D-Serine [extracellular space] ⇌ D-Serine [periplasm]. D-serine transport via diffusion (extracellular to periplasm), encoded by WP_070068863.1.
- DTMP [extracellular space] ⇌ DTMP [periplasm]. DTMP transport via diffusion (extracellular to periplasm), encoded by WP_070068863.1.
- DUMP [extracellular space] ⇌ DUMP [periplasm]. DUMP transport via diffusion (extracellular to periplasm), encoded by WP_070068863.1.
- Ethanesulfonate [extracellular space] ⇌ Ethanesulfonate [periplasm]. Ethanesulfonate transport via diffusion (extracellular to periplasm), encoded by WP_070068508.1 or WP_070068863.1.
- Ethanol [extracellular space] ⇌ Ethanol [periplasm]. Ethanol transport via diffusion (extracellular to periplasm), encoded by WP_070068508.1 or WP_070068863.1.
- Formaldehyde [extracellular space] ⇌ Formaldehyde [periplasm]. Formaldehyde transport via diffusion (extracellular to periplasm), encoded by WP_070068863.1.
- Fe2+ [extracellular space] ⇌ Fe2+ [periplasm]. Iron (II) transport via diffusion (extracellular to periplasm), encoded by WP_070068508.1 or WP_070068863.1.
- Fe3+ [extracellular space] ⇌ Fe3+ [periplasm]. Iron (III) transport via diffusion (extracellular to periplasm), encoded by WP_070068508.1 or WP_070068863.1.
- Formate [extracellular space] ⇌ Formate [periplasm]. Formate transport via diffusion (extracellular to periplasm), encoded by WP_070068508.1 or WP_070068863.1.
- Fumarate [extracellular space] ⇌ Fumarate [periplasm]. Fumarate transport via diffusion (extracellular to periplasm), encoded by WP_070068863.1.
- Fusidic acid [extracellular space] ⇌ Fusidic acid [periplasm]. Fusidic acid transport via diffusion (extracellular to periplasm), encoded by WP_070068863.1.
- Sn-Glycero-3-phosphocholine [extracellular space] ⇌ Sn-Glycero-3-phosphocholine [periplasm]. Glycero-3-phosphocholine transport via diffusion (extracellular to periplasm), encoded by WP_070068863.1.
- Sn-Glycero-3-phosphoethanolamine [extracellular space] ⇌ Sn-Glycero-3-phosphoethanolamine [periplasm]. Glycero-3-phosphoethanolamine transport via diffusion (extracellular to periplasm), encoded by WP_070068863.1.
- Glycerophosphoglycerol [extracellular space] ⇌ Glycerophosphoglycerol [periplasm]. Glycerophoglycerol transport via diffusion (extracellular to periplasm), encoded by WP_070068863.1.
- Sn-Glycero-3-phospho-1-inositol [extracellular space] ⇌ Sn-Glycero-3-phospho-1-inositol [periplasm]. Glycero-3-phospho-1-inositol transport via diffusion (extracellular to periplasm), encoded by WP_070068863.1.
- Glycerophosphoserine [extracellular space] ⇌ Glycerophosphoserine [periplasm]. Glycerophosphserine transport via diffusion (extracellular to periplasm), encoded by WP_070068863.1.
- Beta D-Galactose [extracellular space] ⇌ Beta D-Galactose [periplasm]. Beta D-galactose transport via diffusion (extracellular to periplasm), encoded by WP_070068863.1.
- D-Galactose [extracellular space] ⇌ D-Galactose [periplasm]. D-galactose transport via diffusion (extracellular to periplasm), encoded by WP_070068863.1.
- D-Gluconate [extracellular space] ⇌ D-Gluconate [periplasm]. D-gluconate transport via diffusion (extracellular to periplasm), encoded by WP_070068863.1.
- D-Glucose [extracellular space] ⇌ D-Glucose [periplasm]. Glucose transport via diffusion (extracellular to periplasm), encoded by WP_070068863.1 or WP_070070392.1 or WP_081409129.1.
- D-Glucuronate [extracellular space] ⇌ D-Glucuronate [periplasm]. D-glucuronat transport via diffusion (extracellular to periplasm), encoded by WP_070068508.1 or WP_070068863.1.
- L-Glutamine [extracellular space] ⇌ L-Glutamine [periplasm]. L-glutamine transport via diffusion (extracellular to periplasm), encoded by WP_070068863.1.
- L-Glutamate [extracellular space] ⇌ L-Glutamate [periplasm]. L-glutamate transport via diffusion (extracellular to periplasm), encoded by WP_070068863.1.
- Glycine betaine [extracellular space] ⇌ Glycine betaine [periplasm]. Glycine betaine transport via diffusion (extracellular to periplasm), encoded by WP_070068863.1.
- Glycerol 2-phosphate [extracellular space] ⇌ Glycerol 2-phosphate [periplasm]. Glycerol-2-phosphate transport via diffusion (extracellular to periplasm), encoded by WP_070068863.1.
- Glycerol 3-phosphate [extracellular space] ⇌ Glycerol 3-phosphate [periplasm]. Glycerol-3-phosphate transport via diffusion (extracellular to periplasm), encoded by WP_070068863.1.
- (R)-Glycerate [extracellular space] ⇌ (R)-Glycerate [periplasm]. D-glycerate transport via diffusion (extracellular to periplasm), encoded by WP_070068863.1.
- Glycolate [extracellular space] ⇌ Glycolate [periplasm]. Glycolate transport via diffusion (extracellular to periplasm), encoded by WP_070068863.1.
- Glycerol [extracellular space] ⇌ Glycerol [periplasm]. Glycerol transport via diffusion (extracellular to periplasm), encoded by WP_070068508.1 or WP_070068863.1 or WP_070070392.1 or WP_081409129.1.
- Glycine [extracellular space] ⇌ Glycine [periplasm]. Glycine transport via diffusion (extracellular to periplasm), encoded by WP_070068863.1.
- GMP [extracellular space] ⇌ GMP [periplasm]. GMP transport via diffusion (extracellular to periplasm), encoded by WP_070068863.1.
- Guanosine [extracellular space] ⇌ Guanosine [periplasm]. Guanosine transport via diffusion (extracellular to periplasm), encoded by WP_070068863.1.
- Reduced glutathione [extracellular space] ⇌ Reduced glutathione [periplasm]. Glutathione transport via diffusion (extracellular to periplasm), encoded by WP_070068863.1.
- Hydrogen peroxide [extracellular space] ⇌ Hydrogen peroxide [periplasm]. Hydrogen peroxide transport via diffusion (external), encoded by WP_070068863.1.
- H2O [extracellular space] ⇌ H2O [periplasm]. H2O transport via diffusion (extracellular to periplasm), encoded by WP_070068508.1 or WP_070068733.1 or WP_070068863.1 or WP_070070297.1 (can also be spontaneous).
- Hydrogen sulfide [extracellular space] ⇌ Hydrogen sulfide [periplasm]. H2s transport via diffusion (extracellular to periplasm), encoded by WP_070068863.1.
- H2 [extracellular space] ⇌ H2 [periplasm]. Hydrogen transport via diffusion (extracellular to periplasm), encoded by WP_070068508.1 or WP_070068863.1.
- 3-hydroxycinnamic acid [extracellular space] ⇌ 3-hydroxycinnamic acid [periplasm]. 3-hydroxycinnamic acid transport via diffusion (extracellular to periplasm), encoded by WP_070068863.1.
- L-Histidine [extracellular space] ⇌ L-Histidine [periplasm]. L-histidine transport via diffusion (extracellular to periplasm), encoded by WP_070068863.1.
- L-Homoserine [extracellular space] ⇌ L-Homoserine [periplasm]. L-homoserine transport via diffusion (extracellular to periplasm), encoded by WP_070068863.1.
- 3-(3-hydroxy-phenyl)propionate [extracellular space] ⇌ 3-(3-hydroxy-phenyl)propionate [periplasm]. 3-(3-hydroxyphenyl)propionate transport via diffusion (extracellular to periplasm), encoded by WP_070068863.1.
- H+ [extracellular space] ⇌ H+ [periplasm]. Proton transport via diffusion (extracellular to periplasm), encoded by WP_070068508.1 or WP_070068863.1.
- Hexanoate (n-C6:0) [extracellular space] ⇌ Hexanoate (n-C6:0) [periplasm]. Hexanoate transport via diffusion (extracellular to periplasm), encoded by WP_070068863.1.
- Hypoxanthine [extracellular space] ⇌ Hypoxanthine [periplasm]. Hypoxanthine transport via diffusion (extracellular to periplasm), encoded by WP_070068508.1 or WP_070068863.1.
- Isocitrate [extracellular space] ⇌ Isocitrate [periplasm]. Citrate transport via diffusion extracellular to periplasm, encoded by WP_070068863.1 or WP_070070344.1.
- L-Isoleucine [extracellular space] ⇌ L-Isoleucine [periplasm]. L-isoleucine transport via diffusion (extracellular to periplasm), encoded by WP_070068508.1 or WP_070068863.1.
- IMP [extracellular space] ⇌ IMP [periplasm]. IMP transport via diffusion (extracellular to periplasm), encoded by WP_070068863.1.
- Indole [extracellular space] ⇌ Indole [periplasm]. Indole transport via diffusion (extracellular to periplasm), encoded by WP_070068863.1.
- Myo-Inositol [extracellular space] ⇌ Myo-Inositol [periplasm]. Inositol transport via diffusion (extracellular to periplasm), encoded by WP_070068863.1.
- Isethionic acid [extracellular space] ⇌ Isethionic acid [periplasm]. Isethionate transport via diffusion (extracellular to periplasm), encoded by WP_070068508.1 or WP_070068863.1.
- Potassium [extracellular space] ⇌ Potassium [periplasm]. Potassium transport via diffusion (extracellular to periplasm), encoded by WP_070068508.1 or WP_070068863.1.
- L-alanine-L-glutamate [extracellular space] ⇌ L-alanine-L-glutamate [periplasm]. L-alanyl-L-glutamate transport via diffusion (extracellular to periplasm), encoded by WP_070068863.1.
- Lactose [extracellular space] ⇌ Lactose [periplasm]. Lactose transport via diffusion (extracellular to periplasm), encoded by WP_070068863.1.
- L-Leucine [extracellular space] ⇌ L-Leucine [periplasm]. L-leucine transport via diffusion (extracellular to periplasm), encoded by WP_070068508.1 or WP_070068863.1.
- L-Lactate [extracellular space] ⇌ L-Lactate [periplasm]. L-lactate transport via diffusion (extracellular to periplasm), encoded by WP_070068863.1.
- L-Lysine [extracellular space] ⇌ L-Lysine [periplasm]. L-lysine transport via diffusion (extracellular to periplasm), encoded by WP_070068508.1 or WP_070068863.1 or WP_070069372.1.
- D-Malate [extracellular space] ⇌ D-Malate [periplasm]. D-Malate transport via diffusion (extracellular to periplasm), encoded by WP_070068863.1.
- L-Malate [extracellular space] ⇌ L-Malate [periplasm]. Malate transport via diffusion (extracellular to periplasm), encoded by WP_070068863.1.
- D-Mannose [extracellular space] ⇌ D-Mannose [periplasm]. D-mannose transport via diffusion (extracellular to periplasm), encoded by WP_070068863.1.
- Melibiose [extracellular space] ⇌ Melibiose [periplasm]. Melibiose transport via diffusion (extracellular to periplasm), encoded by WP_070068863.1.
- Methanol [extracellular space] ⇌ Methanol [periplasm]. Methanol transport via diffusion (extracellular to periplasm), encoded by WP_070068508.1 or WP_070068863.1.
- L-Methionine [extracellular space] ⇌ L-Methionine [periplasm]. L-methionine transport via diffusion (extracellular to periplasm), encoded by WP_070068863.1.
- Magnesium [extracellular space] ⇌ Magnesium [periplasm]. Magnesium (Mg+2) transport via diffusion (extracellular to periplasm), encoded by WP_070068508.1 or WP_070068863.1.
- Minocycline [extracellular space] ⇌ Minocycline [periplasm]. Minocycline transport via diffusion (extracellular to periplasm), encoded by WP_070068863.1.
- S-Methyl-L-methionine [extracellular space] ⇌ S-Methyl-L-methionine [periplasm]. S-methyl-L-methionine transport via diffusion (extracellular to periplasm), encoded by WP_070068863.1.
- Mn2+ [extracellular space] ⇌ Mn2+ [periplasm]. Manganese (Mn+2) transport via diffusion (extracellular to periplasm), encoded by WP_070068508.1 or WP_070068863.1.
- Molybdate [extracellular space] ⇌ Molybdate [periplasm]. Molybdate transport via diffusion (extracellular to periplasm), encoded by WP_070068508.1 or WP_070068863.1.
- Methanesulfonate [extracellular space] ⇌ Methanesulfonate [periplasm]. Methanesulfonate transport via diffusion (extracellular to periplasm), encoded by WP_070068508.1 or WP_070068863.1.
- Nitrous oxide [extracellular space] ⇌ Nitrous oxide [periplasm]. Nitrious oxide transport via diffusion (extracellular to periplasm), encoded by WP_070068863.1.
- Nicotinate [extracellular space] ⇌ Nicotinate [periplasm]. Nicotinic acid transport via diffusion (extracellular to periplasm), encoded by WP_070068863.1.
- Sodium [extracellular space] ⇌ Sodium [periplasm]. Sodium transport via diffusion (extracellular to periplasm), encoded by WP_070068508.1 or WP_070068863.1.
- Ammonium [extracellular space] ⇌ Ammonium [periplasm]. Ammonia transport via diffusion (extracellular to periplasm), encoded by WP_070068508.1 or WP_070068863.1 (can also be spontaneous).
- Nickel [extracellular space] ⇌ Nickel [periplasm]. Nickel transport via diffusion (extracellular to periplasm), encoded by WP_070068508.1 or WP_070068863.1.
- NMN [extracellular space] ⇌ NMN [periplasm]. NMN transport via diffusion (extracellular to periplasm), encoded by WP_070068863.1.
- Nitrite [extracellular space] ⇌ Nitrite [periplasm]. Nitrite transport via diffusion (extracellular to periplasm), encoded by WP_070068508.1 or WP_070068863.1.
- Nitrate [extracellular space] ⇌ Nitrate [periplasm]. Nitrate transport via diffusion (extracellular to periplasm), encoded by WP_070068508.1 or WP_070068863.1.
- Nitric oxide [extracellular space] ⇌ Nitric oxide [periplasm]. Nitric oxide transport via diffusion (extracellular to periplasm), encoded by WP_070068863.1.
- O2 [extracellular space] ⇌ O2 [periplasm]. Oxygen transport via diffusion (extracellular to periplasm), encoded by WP_070068863.1.
- Oxaloacetate [extracellular space] ⇌ Oxaloacetate [periplasm]. Oxaloacetate transport via diffusion extracellular to periplasm (EC 5.3.2.2), encoded by WP_070068863.1.
- Octanoate (n-C8:0) [extracellular space] ⇌ Octanoate (n-C8:0) [periplasm]. Octanoate transport via diffusion (extracellular to periplasm), encoded by WP_070068863.1.
- Ornithine [extracellular space] ⇌ Ornithine [periplasm]. Ornithine transport via diffusion (extracellular to periplasm), encoded by WP_070068863.1.
- Orotate [extracellular space] ⇌ Orotate [periplasm]. Orotate transport via diffusion (extracellular to periplasm), encoded by WP_070068863.1.
- Phenylacetaldehyde [extracellular space] ⇌ Phenylacetaldehyde [periplasm]. Phenethylacetaldehyde transport via diffusion (extracellular to periplasm), encoded by WP_070068863.1.
- L-Phenylalanine [extracellular space] ⇌ L-Phenylalanine [periplasm]. L-phenylalanine transport via diffusion (extracellular to periplasm), encoded by WP_070068863.1.
- Phosphate [extracellular space] ⇌ Phosphate [periplasm]. Phosphate transport via diffusion (extracellular to periplasm), encoded by WP_070068508.1 or WP_070068863.1.
- Propionate (n-C3:0) [extracellular space] ⇌ Propionate (n-C3:0) [periplasm]. Propionate transport via diffusion, encoded by WP_070068508.1 or WP_070068863.1.
- Phenylpropanoate [extracellular space] ⇌ Phenylpropanoate [periplasm]. 3-phenylpropionate transport via diffusion (extracellular to periplasm), encoded by WP_070068863.1.
- Phosphonate [extracellular space] ⇌ Phosphonate [periplasm]. Phosphonate transport via diffusion (extracellular to periplasm), encoded by WP_070068863.1.
- L-Prolinylglycine [extracellular space] ⇌ L-Prolinylglycine [periplasm]. L-Prolinylglycine transport via diffusion (extracellular to periplasm), encoded by WP_070068863.1.
- L-Proline [extracellular space] ⇌ L-Proline [periplasm]. L-proline transport via diffusion (extracellular to periplasm), encoded by WP_070068863.1.
- Putrescine [extracellular space] ⇌ Putrescine [periplasm]. Putrescine transport via diffusion (extracellular to periplasm), encoded by WP_070068863.1.
- Pyridoxamine [extracellular space] ⇌ Pyridoxamine [periplasm]. Pyridoxamine transport via diffusion (extracellular), encoded by WP_070068863.1.
- Pyridoxine [extracellular space] ⇌ Pyridoxine [periplasm]. Pyridoxine transport via diffusion (extracellular), encoded by WP_070068863.1.
- Pyruvate [extracellular space] ⇌ Pyruvate [periplasm]. Pyruvate transport via diffusion (extracellular to periplasm), encoded by WP_070068508.1 or WP_070068863.1.
- Quinate [extracellular space] ⇌ Quinate [periplasm]. Quinate transport via diffusion (extracellular to periplasm), encoded by WP_070068863.1.
- L-Serine [extracellular space] ⇌ L-Serine [periplasm]. L-serine transport via diffusion (extracellular to periplasm), encoded by WP_070068863.1.
- Shikimate [extracellular space] ⇌ Shikimate [periplasm]. Shikimate transport via diffusion (extracellular to periplasm), encoded by WP_070068863.1.
- Sulfite [extracellular space] ⇌ Sulfite [periplasm]. Sulfite transport via diffusion (extracellular to periplasm), encoded by WP_070068508.1 or WP_070068863.1.
- Sulfate [extracellular space] ⇌ Sulfate [periplasm]. Sulfate transport via diffusion (extracellular to periplasm), encoded by WP_070068508.1 or WP_070068863.1.
- Succinate [extracellular space] ⇌ Succinate [periplasm]. Succinate transport via diffusion (extracellular to periplasm), encoded by WP_070068863.1.
- Sucrose [extracellular space] ⇌ Sucrose [periplasm]. Sucrose transport transport via diffusion (extracellular to periplasm), encoded by WP_070068863.1.
- Sulfoacetate [extracellular space] ⇌ Sulfoacetate [periplasm]. Sulfoaceate transport via diffusion (extracellular to periplasm), encoded by WP_070068508.1 or WP_070068863.1.
- D-tartrate [extracellular space] ⇌ D-tartrate [periplasm]. D-tartrate transport via diffusion (extracellular to periplasm), encoded by WP_070068863.1.
- Taurine [extracellular space] ⇌ Taurine [periplasm]. Taurine transport via diffusion (extracellular to periplasm), encoded by WP_070068508.1 or WP_070068863.1.
- Thiocyanate [extracellular space] ⇌ Thiocyanate [periplasm]. Thiocyanate transport via diffusion (extracellular to periplasm), encoded by WP_070068863.1.
- Tetrathionate [extracellular space] ⇌ Tetrathionate [periplasm]. Tetrathionate transport via diffusion extracellular to periplasm, encoded by WP_070068863.1.
- Thymidine [extracellular space] ⇌ Thymidine [periplasm]. Thymidine transport via diffusion (extracellular to periplasm), encoded by WP_070068863.1.
- Thiamin [extracellular space] ⇌ Thiamin [periplasm]. Thiamine transport via diffusion (extracellular to periplasm), encoded by WP_070068863.1.
- L-Threonine [extracellular space] ⇌ L-Threonine [periplasm]. L-threonine transport via diffusion (extracellular to periplasm), encoded by WP_070068863.1.
- Trimethylamine N-oxide [extracellular space] ⇌ Trimethylamine N-oxide [periplasm]. Trimethylamine N-oxide transport via diffusion (extracellular to periplasm), encoded by WP_070068863.1.
- Trimethylamine [extracellular space] ⇌ Trimethylamine [periplasm]. Trimethylamine transport via diffusion (extracellular to periplasm), encoded by WP_070068863.1.
- Trehalose [extracellular space] ⇌ Trehalose [periplasm]. Trehalose transport via diffusion (extracellular to periplasm), encoded by WP_070068863.1.
- L-Tryptophan [extracellular space] ⇌ L-Tryptophan [periplasm]. L-tryptophan transport via diffusion (extracellular to periplasm), encoded by WP_070068863.1.
- Thiosulfate [extracellular space] ⇌ Thiosulfate [periplasm]. Thiosulfate transport via diffusion (extracellular to periplasm), encoded by WP_070068508.1 or WP_070068863.1.
- Tetracycline [extracellular space] ⇌ Tetracycline [periplasm]. Tetracycline transport via diffusion (extracellular to periplasm), encoded by WP_070068863.1.
- Tyramine [extracellular space] ⇌ Tyramine [periplasm]. Tyramine transport via diffusion (extracellular to periplasm), encoded by WP_070068863.1.
- L-Tyrosine [extracellular space] ⇌ L-Tyrosine [periplasm]. L-tyrosine transport via diffusion (extracellular to periplasm), encoded by WP_070068863.1.
- UMP [extracellular space] ⇌ UMP [periplasm]. UMP transport via diffusion (extracellular to periplasm), encoded by WP_070068863.1.
- Uracil [extracellular space] ⇌ Uracil [periplasm]. Uracil transport via diffusion (extracellular to periplasm), encoded by WP_070068863.1.
- Urea [extracellular space] ⇌ Urea [periplasm]. Urea transport via diffusion (extracellular to periplasm), encoded by WP_070068863.1.
- L-Valine [extracellular space] ⇌ L-Valine [periplasm]. L-valine transport via diffusion (extracellular to periplasm), encoded by WP_070068508.1 or WP_070068863.1.
- Xanthine [extracellular space] ⇌ Xanthine [periplasm]. Xanthine transport via diffusion (extracellular to periplasm), encoded by WP_070068863.1.
- Xanthosine 5'-phosphate [extracellular space] ⇌ Xanthosine 5'-phosphate [periplasm]. XMP transport via diffusion (extracellular to periplasm), encoded by WP_070068863.1.
- Xanthosine [extracellular space] ⇌ Xanthosine [periplasm]. Xanthosine transport via diffusion (extracellular to periplasm), encoded by WP_070068863.1.
- Zinc [extracellular space] ⇌ Zinc [periplasm]. Zinc (Zn+2) transport via diffusion (extracellular to periplasm), encoded by WP_070068508.1 or WP_070068863.1.

Subsystem: Transport, Outer Membrane Porin